# Pentose phosphate pathway - Woeseia oceani
KEGG pathway woc00030
Organism: Woeseia oceani (Prokaryotes > Bacteria > other Gammaproteobacteria > Woeseia)
Projected from a reference pathway through KEGG orthologs, so not all of it need apply to this organism.
Class: Metabolism > Carbohydrate metabolism

[Pentose phosphate pathway, oxidative phase, glucose-6P => ribulose-5P (module M00006, complete in this genome)]
1. beta-D-Glucose 6-phosphate => D-Glucono-1,5-lactone 6-phosphate. beta-D-Glucose 6-phosphate + NADP+ <=> D-Glucono-1,5-lactone 6-phosphate + NADPH + H+ (R02736, EC 1.1.1.363, 1.1.1.49). Catalysed by glucose-6-phosphate 1-dehydrogenase: BA177_01880. Alternatively: beta-D-Glucose 6-phosphate + NAD+ <=> D-Glucono-1,5-lactone 6-phosphate + NADH + H+ (R10907, EC 1.1.1.363). Catalysed by glucose-6-phosphate 1-dehydrogenase: BA177_01880.
2. D-Glucono-1,5-lactone 6-phosphate => 6-Phospho-D-gluconate. D-Glucono-1,5-lactone 6-phosphate + H2O <=> 6-Phospho-D-gluconate (R02035, EC 3.1.1.31). Catalysed by 6-phosphogluconolactonase: BA177_01885; 6-phosphogluconolactonase: BA177_03905.
3. 6-Phospho-D-gluconate => D-Ribulose 5-phosphate. 6-Phospho-D-gluconate + NADP+ <=> D-Ribulose 5-phosphate + CO2 + NADPH + H+ (R01528, EC 1.1.1.44). Catalysed by 6-phosphogluconate dehydrogenase: BA177_17130. Alternatively: 6-Phospho-D-gluconate + NAD+ <=> D-Ribulose 5-phosphate + CO2 + NADH + H+ (R10221, EC 1.1.1.343). Catalysed by 6-phosphogluconate dehydrogenase: BA177_17130.

[Entner-Doudoroff pathway, glucose-6P => glyceraldehyde-3P + pyruvate (module M00008, complete in this genome)]
1. beta-D-Glucose 6-phosphate => D-Glucono-1,5-lactone 6-phosphate. Reaction R02736 (BA177_01880), as in step 1 of module M00006.
2. D-Glucono-1,5-lactone 6-phosphate => 6-Phospho-D-gluconate. Reaction R02035 (BA177_01885, BA177_03905), as in step 2 of module M00006.
3. 6-Phospho-D-gluconate => 2-Dehydro-3-deoxy-6-phospho-D-gluconate. 6-Phospho-D-gluconate <=> 2-Dehydro-3-deoxy-6-phospho-D-gluconate + H2O (R02036, EC 4.2.1.12). Catalysed by phosphogluconate dehydratase: BA177_01890.
4. 2-Dehydro-3-deoxy-6-phospho-D-gluconate <=> D-Glyceraldehyde 3-phosphate + Pyruvate (R05605, EC 4.1.2.14). Catalysed by 2-dehydro-3-deoxyphosphogluconate aldolase / (4S)-4-hydroxy-2-oxoglutarate aldolase: BA177_01740.

[Pentose phosphate pathway (Pentose phosphate cycle) (module M00004, partly present)]
1. beta-D-Glucose 6-phosphate => D-Glucono-1,5-lactone 6-phosphate. Reaction R02736 (BA177_01880), as in step 1 of module M00006. Alternatively: Reaction R10907 (BA177_01880), as in step 1 of module M00006.
2. D-Glucono-1,5-lactone 6-phosphate => 6-Phospho-D-gluconate. Reaction R02035 (BA177_01885, BA177_03905), as in step 2 of module M00006.
3. 6-Phospho-D-gluconate => D-Ribulose 5-phosphate. Reaction R01528 (BA177_17130), as in step 3 of module M00006. Alternatively: Reaction R10221 (BA177_17130), as in step 3 of module M00006.
4. D-Ribulose 5-phosphate <=> D-Xylulose 5-phosphate (R01529, EC 5.1.3.1). Catalysed by ribulose-phosphate 3-epimerase: BA177_12880.
5. From the product of step 3: D-Ribulose 5-phosphate <=> D-Ribose 5-phosphate. D-Ribose 5-phosphate <=> D-Ribulose 5-phosphate (R01056, EC 5.3.1.6). Catalysed by ribose 5-phosphate isomerase A: BA177_12845.
6. D-Ribose 5-phosphate + D-Xylulose 5-phosphate <=> Sedoheptulose 7-phosphate + D-Glyceraldehyde 3-phosphate. Sedoheptulose 7-phosphate + D-Glyceraldehyde 3-phosphate <=> D-Ribose 5-phosphate + D-Xylulose 5-phosphate (R01641, EC 2.2.1.1). Catalysed by transketolase: BA177_14365.
7. Sedoheptulose 7-phosphate + D-Glyceraldehyde 3-phosphate <=> D-Erythrose 4-phosphate + D-Fructose 6-phosphate. Reaction R08575. No gene is listed for this step.
8. D-Erythrose 4-phosphate + D-Xylulose 5-phosphate <=> D-Fructose 6-phosphate + D-Glyceraldehyde 3-phosphate. D-Fructose 6-phosphate + D-Glyceraldehyde 3-phosphate <=> D-Erythrose 4-phosphate + D-Xylulose 5-phosphate (R01067, EC 2.2.1.1). Catalysed by transketolase: BA177_14365.
9. D-Fructose 6-phosphate <=> alpha-D-Glucose 6-phosphate. alpha-D-Glucose 6-phosphate <=> D-Fructose 6-phosphate (R13199, EC 5.3.1.9). Catalysed by glucose-6-phosphate isomerase: BA177_06615.
10. alpha-D-Glucose 6-phosphate <=> beta-D-Glucose 6-phosphate (R02739, EC 5.3.1.9). Catalysed by glucose-6-phosphate isomerase: BA177_06615.

[Further reactions]
- D-Fructose 6-phosphate => D-Fructose 1,6-bisphosphate. ATP + D-Fructose 6-phosphate <=> ADP + D-Fructose 1,6-bisphosphate (R00756, EC 2.7.1.11). Catalysed by ATP-dependent phosphofructokinase / diphosphate-dependent phosphofructokinase: BA177_14425.
- D-Fructose 1,6-bisphosphate <=> D-Glyceraldehyde 3-phosphate. D-Fructose 1,6-bisphosphate <=> Glycerone phosphate + D-Glyceraldehyde 3-phosphate (R01068, EC 4.1.2.13). Catalysed by fructose-bisphosphate aldolase, class I: BA177_10565.
- D-Ribose 5-phosphate <=> 5-Phospho-alpha-D-ribose 1-diphosphate. ATP + D-Ribose 5-phosphate <=> AMP + 5-Phospho-alpha-D-ribose 1-diphosphate (R01049, EC 2.7.6.1). Catalysed by ribose-phosphate pyrophosphokinase: BA177_12510.
- 2-Dehydro-3-deoxy-D-gluconate => 2-Dehydro-3-deoxy-6-phospho-D-gluconate. ATP + 2-Dehydro-3-deoxy-D-gluconate <=> ADP + 2-Dehydro-3-deoxy-6-phospho-D-gluconate (R01541, EC 2.7.1.45). Catalysed by 2-dehydro-3-deoxygluconokinase: BA177_01745.
- D-Fructose 6-phosphate <=> D-Fructose 1,6-bisphosphate. Diphosphate + D-Fructose 6-phosphate <=> Orthophosphate + D-Fructose 1,6-bisphosphate (R00764, EC 2.7.1.90). Catalysed by ATP-dependent phosphofructokinase / diphosphate-dependent phosphofructokinase: BA177_14425.
- alpha-D-Glucose 6-phosphate <=> beta-D-Fructose 6-phosphate (R02740, EC 5.3.1.9). Catalysed by glucose-6-phosphate isomerase: BA177_06615.
- D-Gluconic acid => 2-Keto-D-gluconic acid. D-Gluconic acid + FAD <=> 2-Keto-D-gluconic acid + FADH2 (R01741, EC 1.1.99.3). Catalysed by gluconate 2-dehydrogenase gamma chain: BA177_15395.
- D-Glycerate => 2-Phospho-D-glycerate. D-Glycerate + ATP <=> 2-Phospho-D-glycerate + ADP (R08572, EC 2.7.1.165). Catalysed by glycerate 2-kinase: BA177_16640.
- D-Ribose <=> D-Ribose 5-phosphate. ATP + D-Ribose <=> ADP + D-Ribose 5-phosphate (R01051, EC 2.7.1.15). Catalysed by ribokinase: BA177_15470.
- alpha-D-Ribose 1-phosphate <=> D-Ribose 5-phosphate (R01057, EC 5.4.2.7). Catalysed by phosphopentomutase: BA177_15520.
- beta-D-Glucose <=> D-Glucono-1,5-lactone. beta-D-Glucose + NAD+ <=> D-Glucono-1,5-lactone + NADH + H+ (R01520, EC 1.1.1.47). Catalysed by glucose 1-dehydrogenase: BA177_03960.
- beta-D-Glucose <=> D-Glucono-1,5-lactone. beta-D-Glucose + NADP+ <=> D-Glucono-1,5-lactone + NADPH + H+ (R01521, EC 1.1.1.47). Catalysed by glucose 1-dehydrogenase: BA177_03960.
- 2-Deoxy-D-ribose 1-phosphate <=> 2-Deoxy-D-ribose 5-phosphate (R02749, EC 5.4.2.7). Catalysed by phosphopentomutase: BA177_15520.
- 2-Deoxy-D-ribose 5-phosphate <=> D-Glyceraldehyde 3-phosphate. 2-Deoxy-D-ribose 5-phosphate <=> D-Glyceraldehyde 3-phosphate + Acetaldehyde (R01066, EC 4.1.2.4). Catalysed by deoxyribose-phosphate aldolase: BA177_15425.
- Deoxyribose <=> 2-Deoxy-D-ribose 5-phosphate. 2-Deoxy-D-ribose 5-phosphate + ADP <=> Deoxyribose + ATP (R02750, EC 2.7.1.15). Catalysed by ribokinase: BA177_15470.

[Modules complete in this genome]
- PRPP biosynthesis, ribose-5P => PRPP (M00005)
- Pentose phosphate pathway, oxidative phase, glucose-6P => ribulose-5P (M00006)
- Entner-Doudoroff pathway, glucose-6P => glyceraldehyde-3P + pyruvate (M00008)
